One subsystem of AGORA2 Synergistes jonesii 78 1, a genome-scale metabolic model of Synergistes jonesii 78 1, version 2.01: 13 reactions and 15 genes.

- 2 ATP + L-glutamine + H2O + Bicarbonate → 2 ADP + Carbamoyl phosphate + L-glutamate + 2 H+ + phosphate in the cytosol. Carbamoyl-Phosphate Synthase (Glutamine-Hydrolysing) (EC 6.3.5.5), encoded by EH55_RS06950 and carB.
- L-aspartate + Carbamoyl phosphate → N-Carbamoyl-L-aspartate + H+ + phosphate in the cytosol. aspartate carbamoyltransferase (EC 2.1.3.2), encoded by EH55_RS09865.
- (S)-dihydroorotate + H2O ⇌ N-Carbamoyl-L-aspartate + H+ in the cytosol. Dihydroorotase (EC 3.5.2.3), encoded by EH55_RS09860.
- ATP + L-glutamine + H2O + UTP → ADP + CTP + L-glutamate + 2 H+ + phosphate in the cytosol. CTP Synthase (Glutamine) (EC 6.3.4.2), encoded by EH55_RS11120.
- (S)-dihydroorotate + Ubiquinone-8 → Orotate + Ubiquinol-8 in the cytosol. dihydoorotic acid dehydrogenase (quinone8) (EC 1.3.5.2), encoded by (EH55_RS05990 or EH55_RS10915) and EH55_RS10920.
- Orotate + 5-Phospho-alpha-D-ribose 1-diphosphate → Orotidine 5-phosphate + Diphosphate in the cytosol. Orotidine-5-phosphate pyrophosphate phosphoribosyltransferase (EC 2.4.2.10), encoded by pyrE.
- H+ + Orotidine 5-phosphate → CO2 + UMP in the cytosol. Orotidine-5-Phosphate Decarboxylase (EC 4.1.1.23), encoded by pyrF.
- (S)-dihydroorotate + Menaquinone 8 → Menaquinol 8 + Orotate in the cytosol. dihydroorotic acid (menaquinone-8) (EC 1.3.5.2), encoded by (EH55_RS10915 or EH55_RS05990) and EH55_RS10920.
- GTP + Thymidine → dTMP + GDP + H+ in the cytosol. thymidine kinase GTPThymidine (EC 2.7.1.21), no gene assigned.
- ATP + Uridine → ADP + H+ + UMP in the cytosol. Uridine Kinase (ATP:Uridine) (EC 2.7.1.213, 2.7.1.48), encoded by EH55_RS04975.
- GTP + Uridine → GDP + H+ + UMP in the cytosol. uridine kinase (GTP:Uridine) (EC 2.7.1.48), encoded by EH55_RS04975.
- ITP(3-) + Uridine → H+ + IDP(3-) + UMP in the cytosol. uridine kinase (ITP:Uridine) (EC 2.7.1.48), encoded by EH55_RS04975.
- alpha-D-Ribose 5-phosphate + uracil ⇌ H2O + Pseudouridine 5-phosphate in the cytosol. yUMP synthetase (EC 4.2.1.70), encoded by (truB and truA) or (unknown gene and EH55_RS12015 and EH55_RS11695 and unknown genes.

Subsystem: Pyrimidine synthesis